Biotin metabolism - Neorickettsia findlayensis
KEGG pathway nef00780
Organism: Neorickettsia findlayensis (Prokaryotes > Bacteria > Alphaproteobacteria > Neorickettsia)
The steps and any description are KEGG's general ones. This genome's genes are matched to them by orthology.
Class: Metabolism > Metabolism of cofactors and vitamins

[Pimeloyl-ACP biosynthesis, BioC-BioH pathway, malonyl-ACP => pimeloyl-ACP (module M00572, complete in this genome)]
1. Malonyl-[acyl-carrier protein] => Malonyl-[acp] methyl ester. S-Adenosyl-L-methionine + Malonyl-[acyl-carrier protein] <=> S-Adenosyl-L-homocysteine + Malonyl-[acp] methyl ester (R09543, EC 2.1.1.197). Catalysed by malonyl-CoA O-methyltransferase: bioC (GP480_02475).
2. Malonyl-[acp] methyl ester => 3-Ketoglutaryl-[acp] methyl ester. Malonyl-[acp] methyl ester + Malonyl-[acyl-carrier protein] <=> 3-Ketoglutaryl-[acp] methyl ester + CO2 + Acyl-carrier protein (R10115, EC 2.3.1.179). Catalysed by 3-oxoacyl-[acyl-carrier-protein] synthase II: fabF (GP480_01790).
3. 3-Ketoglutaryl-[acp] methyl ester => 3-Hydroxyglutaryl-[acp] methyl ester. 3-Ketoglutaryl-[acp] methyl ester + NADPH + H+ <=> 3-Hydroxyglutaryl-[acp] methyl ester + NADP+ (R10116, EC 1.1.1.100). Catalysed by 3-oxoacyl-[acyl-carrier protein] reductase: GP480_02690.
4. 3-Hydroxyglutaryl-[acp] methyl ester => Enoylglutaryl-[acp] methyl ester. 3-Hydroxyglutaryl-[acp] methyl ester <=> Enoylglutaryl-[acp] methyl ester + H2O (R10117, EC 4.2.1.59). Catalysed by 3-hydroxyacyl-[acyl-carrier-protein] dehydratase: fabZ (GP480_02680).
5. Enoylglutaryl-[acp] methyl ester => Glutaryl-[acp] methyl ester. Enoylglutaryl-[acp] methyl ester + NADPH + H+ <=> Glutaryl-[acp] methyl ester + NADP+ (R10118, EC 1.3.1.10). Catalysed by enoyl-[acyl-carrier protein] reductase I: GP480_00165.
6. Glutaryl-[acp] methyl ester => 3-Ketopimeloyl-[acp] methyl ester. Glutaryl-[acp] methyl ester + Malonyl-[acyl-carrier protein] <=> 3-Ketopimeloyl-[acp] methyl ester + CO2 + Acyl-carrier protein (R10119, EC 2.3.1.179). Catalysed by 3-oxoacyl-[acyl-carrier-protein] synthase II: fabF.
7. 3-Ketopimeloyl-[acp] methyl ester => 3-Hydroxypimeloyl-[acp] methyl ester. 3-Ketopimeloyl-[acp] methyl ester + NADPH + H+ <=> 3-Hydroxypimeloyl-[acp] methyl ester + NADP+ (R10120, EC 1.1.1.100). Catalysed by 3-oxoacyl-[acyl-carrier protein] reductase: GP480_02690.
8. 3-Hydroxypimeloyl-[acp] methyl ester => Enoylpimeloyl-[acp] methyl ester. 3-Hydroxypimeloyl-[acp] methyl ester <=> Enoylpimeloyl-[acp] methyl ester + H2O (R10121, EC 4.2.1.59). Catalysed by 3-hydroxyacyl-[acyl-carrier-protein] dehydratase: fabZ.
9. Enoylpimeloyl-[acp] methyl ester => Pimeloyl-[acyl-carrier protein] methyl ester. Enoylpimeloyl-[acp] methyl ester + NADPH + H+ <=> Pimeloyl-[acyl-carrier protein] methyl ester + NADP+ (R10122, EC 1.3.1.10). Catalysed by enoyl-[acyl-carrier protein] reductase I: GP480_00165.
10. Pimeloyl-[acyl-carrier protein] methyl ester => Pimeloyl-[acyl-carrier protein]. Pimeloyl-[acyl-carrier protein] methyl ester + H2O <=> Pimeloyl-[acyl-carrier protein] + Methanol (R09725, EC 3.1.1.85). Catalysed by pimeloyl-[acyl-carrier protein] methyl ester esterase: GP480_02470.

[Biotin biosynthesis, pimeloyl-ACP/CoA => biotin (module M00123, complete in this genome)]
1. Pimeloyl-[acyl-carrier protein] => 8-Amino-7-oxononanoate. Pimeloyl-[acyl-carrier protein] + L-Alanine <=> 8-Amino-7-oxononanoate + Acyl-carrier protein + CO2 (R10124, EC 2.3.1.47). Catalysed by 8-amino-7-oxononanoate synthase: GP480_02465.
2. New starting compound: Pimeloyl-CoA => 8-Amino-7-oxononanoate. Pimeloyl-CoA + L-Alanine <=> 8-Amino-7-oxononanoate + CoA + CO2 (R03210, EC 2.3.1.47). Catalysed by 8-amino-7-oxononanoate synthase: GP480_02465.
3. 8-Amino-7-oxononanoate => 7,8-Diaminononanoate. S-Adenosyl-L-methionine + 8-Amino-7-oxononanoate <=> S-Adenosyl-4-methylthio-2-oxobutanoate + 7,8-Diaminononanoate (R03231, EC 2.6.1.62). Catalysed by adenosylmethionine---8-amino-7-oxononanoate aminotransferase: bioA (GP480_02485).
4. 7,8-Diaminononanoate => Dethiobiotin. ATP + 7,8-Diaminononanoate + CO2 <=> ADP + Orthophosphate + Dethiobiotin (R03182, EC 6.3.3.3). Catalysed by dethiobiotin synthetase: GP480_02480.
5. Dethiobiotin => Biotin. Dethiobiotin + Sulfur donor + 2 S-Adenosyl-L-methionine + 2 e- + 2 H+ <=> Biotin + 2 L-Methionine + 2 5'-Deoxyadenosine (R01078, EC 2.8.1.6). Catalysed by biotin synthase: bioB (GP480_02460).

[Further reactions]
8-Amino-7-(carboxyamino)nonanoate => Dethiobiotin. 8-Amino-7-(carboxyamino)nonanoate + ATP <=> Dethiobiotin + ADP + Orthophosphate (R12934, EC 6.3.3.3). Catalysed by dethiobiotin synthetase: GP480_02480.
Biotin => Biotinyl-5'-AMP. ATP + Biotin <=> Diphosphate + Biotinyl-5'-AMP (R01074, EC 6.3.4.15). Catalysed by BirA family transcriptional regulator, biotin operon repressor / biotin---[acetyl-CoA-carboxylase] ligase: GP480_02815.
Biotinyl-5'-AMP => Holo-[carboxylase]. Biotinyl-5'-AMP + Apo-[carboxylase] <=> AMP + Holo-[carboxylase] (R05145, EC 6.3.4.15). Catalysed by BirA family transcriptional regulator, biotin operon repressor / biotin---[acetyl-CoA-carboxylase] ligase: GP480_02815.

[Modules complete in this genome]
Biotin biosynthesis, pimeloyl-ACP/CoA => biotin (M00123)
Pimeloyl-ACP biosynthesis, BioC-BioH pathway, malonyl-ACP => pimeloyl-ACP (M00572)
